AGORA2 Methanobrevibacter ruminantium M1: Pyruvate metabolism
Organism: Methanobrevibacter ruminantium M1
8 reactions and 13 genes.
Reactions are grouped by the subsystem they have in other AGORA2 strains.

- Aminoacetaldehyde + H2O + NAD+ <=> Glycine + 2 H+ + NADH in the cytoplasm. aldehyde dehydrogenase (aminoacetaldehyde, nad[c]) (EC 1.2.1.3), encoded by g.224117.CDS.698.
- Acetate + ATP <=> Acetyl phosphate + ADP in the cytoplasm. acetate kinase (EC 2.7.2.1), no gene assigned.
- Acetyl-CoA + phosphate <=> Acetyl phosphate + CoA in the cytoplasm. phosphotransacetylase (EC 2.3.1.8), no gene assigned.
- CO2 + NADH + Succinyl-CoA => 2-Oxoglutarate + CoA + NAD+ in the cytoplasm. 2-Oxogluterate synthase (EC 1.2.4.2, 1.8.1.4, 2.3.1.61), no gene assigned.
- D-Glyceraldehyde + H+ + NADH <=> Glycerol + NAD+ in the cytoplasm. alcohol dehydrogenase (glycerol) (EC 1.1.1.1), encoded by g.224117.CDS.2091 or g.224117.CDS.1767.
- L-lactate => Acetaldehyde + Formate in the cytoplasm. S lactate acetaldehyde lyase formate forming, encoded by g.224117.CDS.1238.
- CoA + Pyruvate => Acetyl-CoA + Formate in the cytoplasm. pyruvate formate lyase (EC 2.3.1.54), encoded by g.224117.CDS.1118 or g.224117.CDS.375 or g.224117.CDS.1989.
- Acetyl-CoA + CO2 + Reduced ferredoxin <=> CoA + Oxidized ferredoxin + H+ + Pyruvate in the cytoplasm. Pyruvate-flavodoxin oxidoreductase (EC 1.2.7.-) (EC 1.2.7.1), encoded by g.224117.CDS.438 or g.224117.CDS.640 or g.224117.CDS.900 or g.224117.CDS.803 or g.224117.CDS.53 or g.224117.CDS.530.